Organism: Toxostoma redivivum. Proteins placed by automatic annotation (unreviewed entries).

Member: NADP-retinol dehydrogenase (EC 1.1.1.300). Genes: Rdh10 (TOXRED_R06895, A0A7K5J3M3)
  all-trans-retinol + NADP(+) = all-trans-retinal + NADPH + H(+) [RHEA:25033]

Pathway: retinol metabolism (cofactor metabolism) in Toxostoma redivivum.
